# Butanoate metabolism - Pandoraea fibrosis
KEGG pathway pfib00650
Organism: Pandoraea fibrosis (Prokaryotes > Bacteria > Betaproteobacteria > Pandoraea)
The steps and any description are KEGG's general ones. This genome's genes are matched to them by orthology.
Class: Metabolism > Carbohydrate metabolism

GABA (gamma-Aminobutyrate) shunt (module M00027, partly present):
1. L-Glutamate => 4-Aminobutanoate. Reaction R00261. No gene is listed for this step.
2. 4-Aminobutanoate <=> Succinate semialdehyde. 4-Aminobutanoate + 2-Oxoglutarate <=> Succinate semialdehyde + L-Glutamate (R01648, EC 2.6.1.19). Catalysed by 4-aminobutyrate aminotransferase: gabT (PI93_020515).
3. Succinate semialdehyde => Succinate. Succinate semialdehyde + NAD+ + H2O <=> Succinate + NADH + H+ (R00713, EC 1.2.1.16). Catalysed by succinate-semialdehyde dehydrogenase / glutarate-semialdehyde dehydrogenase: PI93_010475, PI93_008165, PI93_018155, PI93_022540. Alternatively: Succinate semialdehyde + NADP+ + H2O <=> Succinate + NADPH + H+ (R00714, EC 1.2.1.16, 1.2.1.79). Catalysed by succinate-semialdehyde dehydrogenase / glutarate-semialdehyde dehydrogenase: PI93_010475, PI93_008165, PI93_018155, PI93_022540.

Ketone body biosynthesis, acetyl-CoA => acetoacetate/3-hydroxybutyrate/acetone (module M00088, partly present):
1. Acetyl-CoA <=> Acetoacetyl-CoA. 2 Acetyl-CoA <=> CoA + Acetoacetyl-CoA (R00238, EC 2.3.1.9). Catalysed by acetyl-CoA C-acetyltransferase: PI93_013805, PI93_013830, PI93_009360, PI93_001970, PI93_014170.
2. Acetoacetyl-CoA + Acetyl-CoA => (S)-3-Hydroxy-3-methylglutaryl-CoA. Reaction R01978. No gene is listed for this step.
3. (S)-3-Hydroxy-3-methylglutaryl-CoA => Acetoacetate + Acetyl-CoA. (S)-3-Hydroxy-3-methylglutaryl-CoA <=> Acetyl-CoA + Acetoacetate (R01360, EC 4.1.3.4). Catalysed by hydroxymethylglutaryl-CoA lyase: PI93_001860.
4. Acetoacetate <=> (R)-3-Hydroxybutanoate. (R)-3-Hydroxybutanoate + NAD+ <=> Acetoacetate + NADH + H+ (R01361, EC 1.1.1.30). Catalysed by 3-hydroxybutyrate dehydrogenase: PI93_005865, PI93_013275.
5. From the product of step 3: Acetoacetate => Acetone. Reaction R01366. No gene is listed for this step.

Further reactions:
* Acetoacetate <=> Acetoacetyl-CoA. Succinyl-CoA + Acetoacetate <=> Succinate + Acetoacetyl-CoA (R00410, EC 2.8.3.5). Catalysed by 3-oxoacid CoA-transferase subunit A: PI93_013265; 3-oxoacid CoA-transferase subunit B: PI93_013270.
* Succinate <=> Fumarate. Quinone + Succinate <=> Hydroquinone + Fumarate (R02164, EC 1.3.5.1). Catalysed by succinate dehydrogenase flavoprotein subunit: PI93_018265; succinate dehydrogenase iron-sulfur subunit: PI93_018260; succinate dehydrogenase cytochrome b subunit: sdhC (PI93_018275); succinate dehydrogenase membrane anchor subunit: sdhD (PI93_018270).
* (R)-Malate <=> Pyruvate. (R)-Malate + NAD+ <=> Pyruvate + CO2 + NADH + H+ (R00215, EC 1.1.1.83). Catalysed by tartrate dehydrogenase/decarboxylase / D-malate dehydrogenase: PI93_003505.
* Pyruvate => (S)-2-Acetolactate. (S)-2-Acetolactate + CO2 <=> 2 Pyruvate (R00226, EC 2.2.1.6). Catalysed by acetolactate synthase I/II/III large subunit: PI93_020975, ilvB (PI93_014430), PI93_022260, PI93_020540, PI93_013070; acetolactate synthase I/III small subunit: ilvN (PI93_013075).
* Butanal => Butanoyl-CoA. Butanal + CoA + NAD+ <=> Butanoyl-CoA + NADH + H+ (R01172, EC 1.2.1.10). Catalysed by acetaldehyde dehydrogenase: PI93_020355.
* Crotonoyl-CoA => Butanoyl-CoA. Butanoyl-CoA + NAD+ <=> Crotonoyl-CoA + NADH + H+ (R01171, EC 1.3.1.44). Catalysed by enoyl-[acyl-carrier protein] reductase / trans-2-enoyl-CoA reductase (NAD+): fabV (PI93_010265).
* Crotonoyl-CoA <=> (S)-3-Hydroxybutanoyl-CoA. (S)-3-Hydroxybutanoyl-CoA <=> Crotonoyl-CoA + H2O (R03026, EC 4.2.1.150, 4.2.1.17). Catalysed by enoyl-CoA hydratase: PI93_006160; short-chain-enoyl-CoA hydratase: PI93_019965.
* (S)-3-Hydroxybutanoyl-CoA <=> Acetoacetyl-CoA. (S)-3-Hydroxybutanoyl-CoA + NAD+ <=> Acetoacetyl-CoA + NADH + H+ (R01975, EC 1.1.1.35). Catalysed by 3-hydroxyacyl-CoA dehydrogenase: PI93_004010, PI93_014320.
* (S)-3-Hydroxybutanoyl-CoA <=> Acetoacetyl-CoA. (S)-3-Hydroxybutanoyl-CoA + NADP+ <=> Acetoacetyl-CoA + NADPH + H+ (R01976, EC 1.1.1.157). Catalysed by 3-hydroxybutyryl-CoA dehydrogenase: PI93_001800, PI93_018355.
* (R)-3-Hydroxybutanoyl-CoA <=> Acetoacetyl-CoA. (R)-3-Hydroxybutanoyl-CoA + NADP+ <=> Acetoacetyl-CoA + NADPH + H+ (R01977, EC 1.1.1.36). Catalysed by acetoacetyl-CoA reductase: PI93_013810, phbB (PI93_014695).
* (R)-3-Hydroxybutanoyl-CoA <=> Poly-beta-hydroxybutyrate. n (R)-3-Hydroxybutanoyl-CoA <=> Poly-beta-hydroxybutyrate + n CoA (R04254, EC 2.3.1.304). Catalysed by poly[(R)-3-hydroxyalkanoate] polymerase subunit PhaC: phaC (PI93_013800), PI93_014705.
* Poly-beta-hydroxybutyrate <=> (R)-3-((R)-3-Hydroxybutanoyloxy)butanoate. Poly-beta-hydroxybutyrate + H2O <=> Poly[(R)-3-hydroxybutanoate]x + (R)-3-((R)-3-Hydroxybutanoyloxy)butanoate (R05118, EC 3.1.1.75). Catalysed by poly(3-hydroxybutyrate) depolymerase: phaZ (PI93_018770).
* Maleic acid <=> Fumarate (R01087, EC 5.2.1.1). Catalysed by maleate isomerase: PI93_012635.
* Succinyl-CoA <=> Succinate. Succinyl-CoA + Acetate <=> Acetyl-CoA + Succinate (R10343, EC 2.8.3.18). Catalysed by succinyl-CoA:acetate CoA-transferase: PI93_012165.
